Pathway: Mismatch repair - Frigoribacterium sp. NBH87
KEGG pathway frn03430
Organism: Frigoribacterium sp. NBH87 (Prokaryotes > Bacteria > Actinomycetota > Frigoribacterium)
The steps and any description are KEGG's general ones. This genome's genes are matched to them by orthology.
Class: Genetic Information Processing > Replication and repair

DNA mismatch repair (MMR) is a highly conserved biological pathway that plays a key role in maintaining genomic stability. MMR corrects DNA mismatches generated during DNA replication, thereby preventing mutations from becoming permanent in dividing cells. MMR also suppresses homologous recombination and was recently shown to play a role in DNA damage signaling. Defects in MMR are associated with genome-wide instability, predisposition to certain types of cancer including HNPCC, resistance to certain chemotherapeutic agents, and abnormalities in meiosis and sterility in mammalian systems. The Escherichia coli MMR pathway has been extensively studied and is well characterized. In E. coli, the mismatch-activated MutS-MutL-ATP complex licenses MutH to incise the nearest unmethylated GATC sequence. UvrD and an exonuclease generate a gap. This gap is filled by pol III and DNA ligase. The GATC sites are then methylated by Dam. Several human MMR proteins have been identified based on their homology to E. coli MMR proteins. These include human homologs of MutS and MutL. Although E. coli MutS and MutL proteins are homodimers, human MutS and MutL homologs are heterodimers. The role of hemimethylated dGATC sites as a signal for strand discrimination is not conserved from E. coli to human. Human MMR is presumed to be nick-directed in vivo, and is thought to discriminate daughter and template strands using a strand-specific nick.

Genes
  F1C15_04765: ATP-dependent helicase [K03657; EC 5.6.2.4]
  F1C15_04780: ATP-dependent helicase [K03657; EC 5.6.2.4]
  F1C15_07150: AAA family ATPase [K03657; EC 5.6.2.4]
  F1C15_05210: exodeoxyribonuclease VII large subunit [K03601; EC 3.1.11.6]
  F1C15_05215: exodeoxyribonuclease VII small subunit [K03602; EC 3.1.11.6]
  ssb (F1C15_04310): single-stranded DNA-binding protein [K03111]
  F1C15_09160: single-stranded DNA-binding protein [K03111]
  dnaE (F1C15_02430): DNA polymerase III subunit alpha [K02337; EC 2.7.7.7]
  F1C15_09065: DNA polymerase III subunit beta [K02338; EC 2.7.7.7]
  F1C15_13715: DNA polymerase III subunit gamma and tau [K02343; EC 2.7.7.7]
  holA (F1C15_00395): DNA polymerase III subunit delta [K02340; EC 2.7.7.7]
  F1C15_13835: DNA polymerase III subunit delta' [K02341; EC 2.7.7.7]
  F1C15_02070: 3'-5' exonuclease [K02342; EC 2.7.7.7]
  F1C15_05175: DNA polymerase III subunit epsilon [K02342; EC 2.7.7.7]
  F1C15_09270: DNA polymerase III [K02342; EC 2.7.7.7]
  ligA (F1C15_04620): NAD-dependent DNA ligase LigA [K01972; EC 6.5.1.2]
